# Pyruvate metabolism - Shewanella algae
KEGG pathway salg00620
Organism: Shewanella algae (Prokaryotes > Bacteria > other Gammaproteobacteria > Shewanella)
Projected from a reference pathway through KEGG orthologs, so not all of it need apply to this organism.
Class: Metabolism > Carbohydrate metabolism

## Pyruvate oxidation, pyruvate => acetyl-CoA (module M00307, complete in this genome)
Step 1: Pyruvate + Thiamin diphosphate => 2-(alpha-Hydroxyethyl)thiamine diphosphate. Pyruvate + Thiamin diphosphate <=> 2-(alpha-Hydroxyethyl)thiamine diphosphate + CO2 (R00014, EC 1.2.4.1). Catalysed by pyruvate dehydrogenase E1 component: BS332_09655.
Step 2: 2-(alpha-Hydroxyethyl)thiamine diphosphate + Enzyme N6-(lipoyl)lysine <=> [Dihydrolipoyllysine-residue acetyltransferase] S-acetyldihydrolipoyllysine + Thiamin diphosphate (R03270, EC 1.2.4.1). Catalysed by pyruvate dehydrogenase E1 component: BS332_09655.
Step 3: [Dihydrolipoyllysine-residue acetyltransferase] S-acetyldihydrolipoyllysine <=> Acetyl-CoA + Enzyme N6-(dihydrolipoyl)lysine. Acetyl-CoA + Enzyme N6-(dihydrolipoyl)lysine <=> CoA + [Dihydrolipoyllysine-residue acetyltransferase] S-acetyldihydrolipoyllysine (R02569, EC 2.3.1.12). Catalysed by pyruvate dehydrogenase E2 component (dihydrolipoyllysine-residue acetyltransferase): BS332_09660.
* Alternative to steps 1-3: Pyruvate => Acetyl-CoA. Pyruvate + CoA + NAD+ <=> Acetyl-CoA + CO2 + NADH + H+ (R00209, EC 1.2.1.104). Catalysed by pyruvate dehydrogenase E1 component: BS332_09655; dihydrolipoyl dehydrogenase: BS332_09665; pyruvate dehydrogenase E2 component (dihydrolipoyllysine-residue acetyltransferase): BS332_09660.
Step 4: Enzyme N6-(dihydrolipoyl)lysine <=> Enzyme N6-(lipoyl)lysine. Enzyme N6-(dihydrolipoyl)lysine + NAD+ <=> Enzyme N6-(lipoyl)lysine + NADH + H+ (R07618, EC 1.8.1.4). Catalysed by dihydrolipoyl dehydrogenase: BS332_09665.

## Phosphate acetyltransferase-acetate kinase pathway, acetyl-CoA => acetate (module M00579, complete in this genome)
Step 1: Acetyl-CoA <=> Acetyl phosphate. Acetyl-CoA + Orthophosphate <=> CoA + Acetyl phosphate (R00230, EC 2.3.1.8). Catalysed by phosphate acetyltransferase: BS332_16380.
Step 2: Acetyl phosphate <=> Acetate. ATP + Acetate <=> ADP + Acetyl phosphate (R00315, EC 2.7.2.1). Catalysed by acetate kinase: BS332_16385.

## CAM (Crassulacean acid metabolism), dark (module M00168, complete in this genome)
Step 1: Phosphoenolpyruvate + CO2 => Oxaloacetate. Orthophosphate + Oxaloacetate <=> H2O + Phosphoenolpyruvate + CO2 (R00345, EC 4.1.1.31). Catalysed by phosphoenolpyruvate carboxylase: BS332_05805.
Step 2: Oxaloacetate <=> (S)-Malate. (S)-Malate + NAD+ <=> Oxaloacetate + NADH + H+ (R00342, EC 1.1.1.37). Catalysed by malate dehydrogenase: BS332_12465.

## Further reactions
* (S)-Malate <=> Pyruvate + CO2. (S)-Malate + NADP+ <=> Pyruvate + CO2 + NADPH + H+ (R00216, EC 1.1.1.40). Catalysed by malate dehydrogenase (oxaloacetate-decarboxylating)(NADP+): BS332_04660.
* Pyruvate <=> Phosphoenolpyruvate. ATP + Pyruvate + H2O <=> AMP + Phosphoenolpyruvate + Orthophosphate (R00199, EC 2.7.9.2). Catalysed by pyruvate, water dikinase: BS332_19540.
* Acetyl phosphate => Acetate. Acetyl phosphate + H2O <=> Acetate + Orthophosphate (R00317, EC 3.6.1.7). Catalysed by acylphosphatase: BS332_21025.
* Acetyl-CoA + Formate <=> Pyruvate. Acetyl-CoA + Formate <=> CoA + Pyruvate (R00212, EC 2.3.1.54). Catalysed by formate C-acetyltransferase: BS332_16400.
* Acetate <=> Acetyl adenylate. ATP + Acetate <=> Diphosphate + Acetyl adenylate (R00316, EC 6.2.1.1). Catalysed by acetyl-CoA synthetase: BS332_19630.
* Acetyl adenylate <=> Acetyl-CoA. Acetyl adenylate + CoA <=> AMP + Acetyl-CoA (R00236, EC 6.2.1.1). Catalysed by acetyl-CoA synthetase: BS332_19630.
* Acetyl-CoA => Acetoacetyl-CoA. 2 Acetyl-CoA <=> CoA + Acetoacetyl-CoA (R00238, EC 2.3.1.9). Catalysed by acetyl-CoA C-acetyltransferase: BS332_15090.
* Acetyl-CoA => (S)-Malate. (S)-Malate + CoA <=> Acetyl-CoA + H2O + Glyoxylate (R00472, EC 2.3.3.9). Catalysed by malate synthase: BS332_14745.
* (S)-Malate <=> Pyruvate. (S)-Malate + NAD+ <=> Pyruvate + CO2 + NADH + H+ (R00214, EC 1.1.1.38). Catalysed by malate dehydrogenase (oxaloacetate-decarboxylating): BS332_02510.
* Acetyl-CoA => Malonyl-CoA. ATP + Acetyl-CoA + HCO3- <=> ADP + Orthophosphate + Malonyl-CoA (R00742, EC 6.4.1.2). Catalysed by acetyl-CoA carboxylase biotin carboxyl carrier protein: BS332_09820.
* Acetyl-CoA => alpha-Isopropylmalate. alpha-Isopropylmalate + CoA <=> Acetyl-CoA + 3-Methyl-2-oxobutanoic acid + H2O (R01213, EC 2.3.3.13). Catalysed by 2-isopropylmalate synthase: BS332_09375.
* (R)-Lactate => Pyruvate. (R)-Lactate + Acceptor <=> Pyruvate + Reduced acceptor (R00297, EC 1.1.99.6). Catalysed by D-lactate dehydrogenase: BS332_13910.
* (R)-Lactate <=> Pyruvate. (R)-Lactate + NAD+ <=> Pyruvate + NADH + H+ (R00704, EC 1.1.1.28). Catalysed by D-lactate dehydrogenase: BS332_03240.
* Oxaloacetate <=> Phosphoenolpyruvate. ATP + Oxaloacetate <=> ADP + Phosphoenolpyruvate + CO2 (R00341, EC 4.1.1.49). Catalysed by phosphoenolpyruvate carboxykinase (ATP): BS332_06290.
* Oxaloacetate => Pyruvate. Oxaloacetate + 2 Sodium cation <=> Pyruvate + CO2 + 2 Sodium cation (R12212, EC 7.2.4.2). Catalysed by oxaloacetate decarboxylase (Na+ extruding) subunit alpha: BS332_00080; oxaloacetate decarboxylase (Na+ extruding) subunit gamma: BS332_00085; carboxybiotin decarboxylase: BS332_00075.
* (S)-Malate <=> Fumarate. (S)-Malate <=> Fumarate + H2O (R01082, EC 4.2.1.2). Catalysed by fumarate hydratase, class I: BS332_18525; fumarate hydratase, class II: BS332_03780.
* Fumarate => Succinate. Quinone + Succinate <=> Hydroquinone + Fumarate (R02164, EC 1.3.5.1). Catalysed by succinate dehydrogenase iron-sulfur subunit: frdB (BS332_04920); succinate dehydrogenase subunit C: BS332_04935, BS332_04930.
* Fumarate => Succinate. Succinate + 2 Ferricytochrome c <=> Fumarate + 2 Ferrocytochrome c (R13137, EC 1.3.2.4). Catalysed by fumarate reductase (cytochrome): BS332_03245.
* Acetaldehyde <=> Acetyl-CoA. Acetaldehyde + CoA + NAD+ <=> Acetyl-CoA + NADH + H+ (R00228, EC 1.2.1.10). Catalysed by acetaldehyde dehydrogenase / alcohol dehydrogenase: BS332_18245.
* Acetaldehyde <=> Acetate. Acetaldehyde + NADP+ + H2O <=> Acetate + NADPH + H+ (R00711, EC 1.2.1.-). Catalysed by aldehyde dehydrogenase: BS332_08715.
* Ethanol <=> Acetaldehyde. Ethanol + NAD+ <=> Acetaldehyde + NADH + H+ (R00754, EC 1.1.1.1). Catalysed by S-(hydroxymethyl)glutathione dehydrogenase / alcohol dehydrogenase: BS332_19575; acetaldehyde dehydrogenase / alcohol dehydrogenase: BS332_18245; alcohol dehydrogenase: BS332_13355.
* (R)-S-Lactoylglutathione => (R)-Lactate. (R)-S-Lactoylglutathione + H2O <=> Glutathione + (R)-Lactate (R01736, EC 3.1.2.6). Catalysed by hydroxyacylglutathione hydrolase: BS332_17385, BS332_16345, BS332_05320.
* (R)-S-Lactoylglutathione <=> Methylglyoxal. (R)-S-Lactoylglutathione <=> Glutathione + Methylglyoxal (R02530, EC 4.4.1.5). Catalysed by lactoylglutathione lyase: BS332_19095.

## Compounds on the reference map, across all species
Pyruvate; Acetyl-CoA; Acetate; Oxaloacetate; Succinate; Formate; Thiamin diphosphate; Phosphoenolpyruvate; Malonyl-CoA; Acetaldehyde; Fumarate; (S)-Malate; (S)-Lactate; Acetyl phosphate; (R)-Lactate; Acetoacetyl-CoA; (S)-Lactaldehyde; Ethanol; Methylglyoxal; (R)-Lactaldehyde; (R)-2-Hydroxybutane-1,2,4-tricarboxylate; (R)-2-Ethylmalate; alpha-Isopropylmalate; Acetylenedicarboxylate; (R)-S-Lactoylglutathione; 2-Hydroxyethylenedicarboxylate; 2-(alpha-Hydroxyethyl)thiamine diphosphate; Acetyl adenylate; 2-Propylmalate; Enzyme N6-(lipoyl)lysine; Enzyme N6-(dihydrolipoyl)lysine; [Dihydrolipoyllysine-residue acetyltransferase] S-acetyldihydrolipoyllysine

## Modules complete in this genome
* Phosphate acetyltransferase-acetate kinase pathway, acetyl-CoA => acetate (M00579)
* CAM (Crassulacean acid metabolism), dark (M00168)
* Pyruvate oxidation, pyruvate => acetyl-CoA (M00307)

## Related pathways
* Glycolysis / Gluconeogenesis; Citrate cycle (TCA cycle); Fatty acid biosynthesis; Alanine, aspartate and glutamate metabolism; Glycine, serine and threonine metabolism; Valine, leucine and isoleucine biosynthesis; Lysine biosynthesis; Glyoxylate and dicarboxylate metabolism; Propanoate metabolism; Butanoate metabolism; Nicotinate and nicotinamide metabolism
